A KEGG organism pathway
Organism: Rhizobium lentis (Prokaryotes > Bacteria > Alphaproteobacteria > Rhizobium)
The steps and any description are KEGG's general ones. This genome's genes are matched to them by orthology.

## Reaction sequence 1
(1) L-Aspartate => Iminoaspartate. L-Aspartate + Oxygen <=> Iminoaspartate + Hydrogen peroxide (R00481, EC 1.4.3.16). Catalysed by L-aspartate oxidase: J0663_26765.
(2) Iminoaspartate => Quinolinate. Quinolinate + 2 H2O + Orthophosphate <=> Iminoaspartate + Glycerone phosphate (R04292, EC 2.5.1.72). Catalysed by quinolinate synthase: nadA (J0663_26760).
(3) Quinolinate => Nicotinate D-ribonucleotide. Nicotinate D-ribonucleotide + Diphosphate + CO2 <=> Quinolinate + 5-Phospho-alpha-D-ribose 1-diphosphate (R03348, EC 2.4.2.19). Catalysed by nicotinate-nucleotide pyrophosphorylase (carboxylating): J0663_26770.
(4) Nicotinate D-ribonucleotide <=> Deamino-NAD+. ATP + Nicotinate D-ribonucleotide <=> Diphosphate + Deamino-NAD+ (R03005, EC 2.7.7.18). Catalysed by nicotinate-nucleotide adenylyltransferase: J0663_08375.
(5) Deamino-NAD+ => NAD+. ATP + Deamino-NAD+ + Ammonia <=> AMP + Diphosphate + NAD+ (R00189, EC 6.3.1.5). Catalysed by NAD+ synthase: nadE (J0663_14800), J0663_21405.

## Further reactions
Maleic acid <=> Fumarate (R01087, EC 5.2.1.1). Catalysed by maleate isomerase: eutA (J0663_22905).
Succinate semialdehyde => Succinate. Succinate semialdehyde + NAD+ + H2O <=> Succinate + NADH + H+ (R00713, EC 1.2.1.16). Catalysed by succinate-semialdehyde dehydrogenase / glutarate-semialdehyde dehydrogenase: J0663_09130, J0663_23560, J0663_23670, J0663_28355, J0663_30765.
Succinate semialdehyde => Succinate. Succinate semialdehyde + NADP+ + H2O <=> Succinate + NADPH + H+ (R00714, EC 1.2.1.16, 1.2.1.79). Catalysed by succinate-semialdehyde dehydrogenase / glutarate-semialdehyde dehydrogenase: J0663_09130, J0663_23560, J0663_23670, J0663_28355, J0663_30765.
Nicotinate D-ribonucleotide <=> Nicotinate. Nicotinate D-ribonucleotide + Diphosphate + ADP + Orthophosphate <=> Nicotinate + 5-Phospho-alpha-D-ribose 1-diphosphate + ATP + H2O + H+ (R01724, EC 6.3.4.21). Catalysed by nicotinate phosphoribosyltransferase: pncB (J0663_09590).
Nicotinate D-ribonucleotide => Nicotinate D-ribonucleoside. Nicotinate D-ribonucleotide + H2O <=> Nicotinate D-ribonucleoside + Orthophosphate (R03346, EC 3.1.3.5). Catalysed by 5'/3'-nucleotidase: surE (J0663_18150); 5'-nucleotidase / UDP-sugar diphosphatase: J0663_05670.
Nicotinate D-ribonucleoside <=> Nicotinate. Nicotinate D-ribonucleoside + Orthophosphate <=> Nicotinate + alpha-D-Ribose 1-phosphate + H+ (R02295, EC 2.4.2.1). Catalysed by purine-nucleoside phosphorylase: J0663_09650.
Deamino-NAD+ => Nicotinate D-ribonucleotide. Deamino-NAD+ + H2O <=> AMP + Nicotinate D-ribonucleotide (R03004, EC 3.6.1.22, 3.6.1.9). Catalysed by NAD+ diphosphatase: nudC (J0663_09325); nucleoside triphosphate diphosphatase: mazG (J0663_19180).
Nicotinamide => Nicotinate. Nicotinamide + H2O <=> Nicotinate + Ammonia (R01268, EC 3.5.1.19). Catalysed by nicotinamidase/pyrazinamidase: pncA (J0663_01615).
NAD+ => Nicotinamide D-ribonucleotide. NAD+ + H2O <=> AMP + Nicotinamide D-ribonucleotide (R00103, EC 3.6.1.22, 3.6.1.9). Catalysed by NAD+ diphosphatase: nudC; nucleoside triphosphate diphosphatase: mazG.
Nicotinamide D-ribonucleotide <=> NAD+. ATP + Nicotinamide D-ribonucleotide <=> Diphosphate + NAD+ (R00137, EC 2.7.7.18). Catalysed by nicotinate-nucleotide adenylyltransferase: J0663_08375.
NAD+ => NADP+. ATP + NAD+ <=> ADP + NADP+ (R00104, EC 2.7.1.23). Catalysed by NAD+ kinase: J0663_17180.
NAD+ <=> NADP+. NADPH + NAD+ <=> NADP+ + NADH (R00112, EC 1.6.1.1). Catalysed by NAD(P) transhydrogenase: sthA (J0663_18245).
NAD+ <=> NADP+. NADPH + NAD+ + H+ <=> NADP+ + NADH + H+ (R13176, EC 7.1.1.1). Catalysed by proton-translocating NAD(P)+ transhydrogenase subunit alpha: J0663_06005, J0663_06010; proton-translocating NAD(P)+ transhydrogenase subunit beta: J0663_06000.
Nicotinamide D-ribonucleotide => Nicotinate D-ribonucleotide. Nicotinamide D-ribonucleotide + H2O <=> Nicotinate D-ribonucleotide + Ammonia (R02322, EC 3.5.1.42). Catalysed by nicotinamide-nucleotide amidase: J0663_19120.
Nicotinamide D-ribonucleotide => Nicotinamide-beta-riboside. Nicotinamide D-ribonucleotide + H2O <=> Nicotinamide-beta-riboside + Orthophosphate (R02323, EC 3.1.3.5). Catalysed by 5'/3'-nucleotidase: surE; 5'-nucleotidase / UDP-sugar diphosphatase: J0663_05670.
Nicotinamide-beta-riboside <=> Nicotinamide. Nicotinamide-beta-riboside + Orthophosphate <=> Nicotinamide + alpha-D-Ribose 1-phosphate (R02294, EC 2.4.2.1). Catalysed by purine-nucleoside phosphorylase: J0663_09650.

This pathway is Nicotinate and nicotinamide metabolism - Rhizobium lentis.
KEGG pathway rln00760
Class: Metabolism > Metabolism of cofactors and vitamins

## Modules complete in this genome
NAD biosynthesis, aspartate => quinolinate => NAD (M00115)
